One subsystem of EMBL GEMs Mesoplasma photuris ATCC 49581, a genome-scale metabolic model of Mesoplasma photuris ATCC 49581: 3 reactions.
The model file names no subsystems; reactions are grouped by the subsystem or pathway that their identifiers have in BiGG, VMH, KEGG or MetaCyc, so a group may be only a fragment of its pathway.

1. Mevalonate kinase  utp, EC 2.7.1.36
   UTP + R Mevalonate -> H+ + UDP + R 5 Phosphomevalonate  (cytosol)

2. Phosphomevalonate kinase, EC 2.7.4.2
   ATP + R 5 Phosphomevalonate -> ADP + R 5 Diphosphomevalonate  (cytosol)

3. Diphosphomevalonate decarboxylase, EC 4.1.1.33
   ATP + R 5 Diphosphomevalonate -> ADP + CO2 + Isopentenyl diphosphate + Phosphate  (cytosol)

Subsystem: Sterol Biosynthesis